Organism: Methyloglobulus morosus KoM1. Proteins placed by automatic annotation (unreviewed entries).

Sub-pathway: D-ribose 5-phosphate from D-ribulose 5-phosphate (non-oxidative stage)
Step 1 of 1: ribose-5-phosphate isomerase (EC 5.3.1.6). Genes: rpiA (MGMO_98c00210, V5BZ51)
  aldehydo-D-ribose 5-phosphate = D-ribulose 5-phosphate [RHEA:14657]

Sub-pathway: D-glyceraldehyde 3-phosphate and beta-D-fructose 6-phosphate from D-ribose 5-phosphate and D-xylulose 5-phosphate (non-oxidative stage)
Step 2 of 3: transaldolase (EC 2.2.1.2). Genes: tal (MGMO_45c00140, V5C2U0)
  D-sedoheptulose 7-phosphate + D-glyceraldehyde 3-phosphate = D-erythrose 4-phosphate + beta-D-fructose 6-phosphate [RHEA:17053]

Sub-pathway: D-ribulose 5-phosphate from D-glucose 6-phosphate (oxidative stage)
Step 1 of 3: glucose-6-phosphate dehydrogenase (NADP(+)) (EC 1.1.1.49); glucose-6-phosphate dehydrogenase [NAD(P)(+)] (EC 1.1.1.363). Genes: zwf (MGMO_5c00090, V5BL92), zwf (MGMO_150c00070, V5BUQ0), zwf (MGMO_12c00020, V5C0R9)
  D-glucose 6-phosphate + NADP(+) = 6-phospho-D-glucono-1,5-lactone + NADPH + H(+) [RHEA:15841]
Step 2 of 3: 6-phosphogluconolactonase (EC 3.1.1.31). Genes: pgl (MGMO_12c00030, V5BK46)
  6-phospho-D-glucono-1,5-lactone + H2O = 6-phospho-D-gluconate + H(+) [RHEA:12556]
Step 3 of 3: phosphogluconate dehydrogenase (NADP(+)-dependent, decarboxylating) (EC 1.1.1.44). Genes: gnd (MGMO_12c00010, V5CA53)
  6-phospho-D-gluconate + NADP(+) = D-ribulose 5-phosphate + CO2 + NADPH [RHEA:10116]

Not placed at a step:
Other members. Genes: MGMO_150c00060 (V5BQ32)

Pathway: pentose phosphate pathway (carbohydrate degradation) in Methyloglobulus morosus KoM1.
